L-methionine biosynthesis via de novo pathway in Megasphaera geminata F0357

Class: Amino-acid biosynthesis. Proteins placed by automatic annotation (unreviewed entries).

Sub-pathway: L-homoserine from L-aspartate
Step 1 of 3: aspartate kinase (EC 2.7.2.4). Genes: HMPREF0080_00965 (G9YH40)
  L-aspartate + ATP = 4-phospho-L-aspartate + ADP [RHEA:23776]
Step 2 of 3: aspartate-semialdehyde dehydrogenase (EC 1.2.1.11). Genes: asd (HMPREF0080_02095, G9YK85)
  L-aspartate 4-semialdehyde + phosphate + NADP(+) = 4-phospho-L-aspartate + NADPH + H(+) [RHEA:24284]
Step 3 of 3: homoserine dehydrogenase (EC 1.1.1.3). Genes: HMPREF0080_01402 (G9YIB2)
  L-homoserine + NADP(+) = L-aspartate 4-semialdehyde + NADPH + H(+) [RHEA:15761]

Sub-pathway: L-methionine from L-homocysteine (MetH route)
Step 1 of 1: methionine synthase (EC 2.1.1.13). Genes: HMPREF0080_01369 (G9YI84)
  (6S)-5-methyl-5,6,7,8-tetrahydrofolate + L-homocysteine = (6S)-5,6,7,8-tetrahydrofolate + L-methionine [RHEA:11172]
